Organism: Aphanomyces invadans. Proteins placed by automatic annotation (unreviewed entries).

Sub-pathway: (R)-pantoate from 3-methyl-2-oxobutanoate
Step 1 of 2: 3-methyl-2-oxobutanoate hydroxymethyltransferase (EC 2.1.2.11). Genes: DYB32_000004 (A0A3R7AGS5)
  (6R)-5,10-methylene-5,6,7,8-tetrahydrofolate + 3-methyl-2-oxobutanoate + H2O = 2-dehydropantoate + (6S)-5,6,7,8-tetrahydrofolate [RHEA:11824]

Sub-pathway: (R)-pantothenate from (R)-pantoate and beta-alanine
Step 1 of 1: pantoate--beta-alanine ligase (AMP-forming) (EC 6.3.2.1). Genes: DYB32_002793 (A0A418B285)
  (R)-pantoate + beta-alanine + ATP = (R)-pantothenate + AMP + diphosphate + H(+) [RHEA:10912]

Pathway: (R)-pantothenate biosynthesis (cofactor biosynthesis) in Aphanomyces invadans.
